A KEGG organism pathway
Organism: Yarrowia lipolytica (Eukaryotes > Fungi > Ascomycetes > Dipodascomycetes)
Projected from a reference pathway through KEGG orthologs, so not all of it need apply to this organism.

Reaction sequence 1:
1. UDP => dUDP. dUDP + Thioredoxin disulfide + H2O <=> Thioredoxin + UDP (R02018, EC 1.17.4.1). Catalysed by ribonucleoside-diphosphate reductase subunit M1: YALI0F31735g, YALI0D03333g; ribonucleoside-diphosphate reductase subunit M2: YALI0B03630g.
2. dUDP <=> dUTP. ATP + dUDP <=> ADP + dUTP (R02331, EC 2.7.4.6). Catalysed by nucleoside-diphosphate kinase: YALI0F09229g.
3. dUTP => dUMP. dUTP + H2O <=> dUMP + Diphosphate (R02100, EC 3.6.1.23). Catalysed by dUTP diphosphatase: YALI0F19448g.
4. dUMP => dTMP. dUMP + 5,10-Methylenetetrahydrofolate <=> Dihydrofolate + dTMP (R02101, EC 2.1.1.45). Catalysed by thymidylate synthase: YALI0C10901g.
5. dTMP => dTDP. ATP + dTMP <=> ADP + dTDP (R02094, EC 2.7.4.9). Catalysed by dTMP kinase: YALI0C13354g.
6. dTDP <=> dTTP. ATP + dTDP <=> ADP + dTTP (R02093, EC 2.7.4.6). Catalysed by nucleoside-diphosphate kinase: YALI0F09229g.

Reaction sequence 2:
1. UMP <=> UDP. ATP + UMP <=> ADP + UDP (R00158, EC 2.7.4.14). Catalysed by UMP-CMP kinase: YALI0F09339g.
2. UDP <=> UTP. ATP + UDP <=> ADP + UTP (R00156, EC 2.7.4.6). Catalysed by nucleoside-diphosphate kinase: YALI0F09229g.
3. UTP => CTP. ATP + UTP + Ammonia <=> ADP + Orthophosphate + CTP (R00571, EC 6.3.4.2). Catalysed by CTP synthase: YALI0B05368g. Alternatively: ATP + UTP + L-Glutamine + H2O <=> ADP + Orthophosphate + CTP + L-Glutamate (R00573, EC 6.3.4.2). Catalysed by CTP synthase: YALI0B05368g.
4. CTP <=> CDP. ATP + CDP <=> ADP + CTP (R00570, EC 2.7.4.6). Catalysed by nucleoside-diphosphate kinase: YALI0F09229g.

Reaction sequence 3:
1. ADP => dADP. dADP + Thioredoxin disulfide + H2O <=> Thioredoxin + ADP (R02017, EC 1.17.4.1). Catalysed by ribonucleoside-diphosphate reductase subunit M1: YALI0F31735g, YALI0D03333g; ribonucleoside-diphosphate reductase subunit M2: YALI0B03630g.
2. dADP => dATP. ATP + dADP <=> ADP + dATP (R01137, EC 2.7.4.6). Catalysed by nucleoside-diphosphate kinase: YALI0F09229g.
3. New starting compound: GDP => dGDP. dGDP + Thioredoxin disulfide + H2O <=> GDP + Thioredoxin (R02019, EC 1.17.4.1). Catalysed by ribonucleoside-diphosphate reductase subunit M1: YALI0F31735g, YALI0D03333g; ribonucleoside-diphosphate reductase subunit M2: YALI0B03630g.
4. dGDP => dGTP. ATP + dGDP <=> ADP + dGTP (R01857, EC 2.7.4.6). Catalysed by nucleoside-diphosphate kinase: YALI0F09229g.
5. New starting compound: CDP => dCDP. dCDP + Thioredoxin disulfide + H2O <=> Thioredoxin + CDP (R02024, EC 1.17.4.1). Catalysed by ribonucleoside-diphosphate reductase subunit M1: YALI0F31735g, YALI0D03333g; ribonucleoside-diphosphate reductase subunit M2: YALI0B03630g.
6. dCDP <=> dCTP. ATP + dCDP <=> ADP + dCTP (R02326, EC 2.7.4.6). Catalysed by nucleoside-diphosphate kinase: YALI0F09229g.
7. New starting compound: UDP => dUDP. Reaction R02018 (YALI0F31735g, YALI0D03333g, YALI0B03630g), as in step 1 of reaction sequence 1.
8. dUDP <=> dUTP. Reaction R02331 (YALI0F09229g), as in step 2 of reaction sequence 1.

Reaction sequence 4 (genes listed for only part of it):
1. L-Glutamine => Carbamoyl phosphate. 2 ATP + L-Glutamine + HCO3- + H2O <=> 2 ADP + Orthophosphate + L-Glutamate + Carbamoyl phosphate (R00575, EC 6.3.5.5). Catalysed by carbamoyl-phosphate synthase large subunit: YALI0C23969g; carbamoyl-phosphate synthase small subunit: YALI0D07370g; carbamoyl-phosphate synthase / aspartate carbamoyltransferase: YALI0E09493g.
2. Carbamoyl phosphate => N-Carbamoyl-L-aspartate. Carbamoyl phosphate + L-Aspartate <=> Orthophosphate + N-Carbamoyl-L-aspartate (R01397, EC 2.1.3.2). Catalysed by carbamoyl-phosphate synthase / aspartate carbamoyltransferase: YALI0E09493g.
3. N-Carbamoyl-L-aspartate <=> (S)-Dihydroorotate. (S)-Dihydroorotate + H2O <=> N-Carbamoyl-L-aspartate (R01993, EC 3.5.2.3). Catalysed by dihydroorotase: YALI0F22781g.
4. (S)-Dihydroorotate <=> Orotate. (S)-Dihydroorotate + Quinone <=> Orotate + Hydroquinone (R01868, EC 1.3.5.2). Catalysed by dihydroorotate dehydrogenase: YALI0D18920g.
5. Orotate + 5-Phospho-alpha-D-ribose 1-diphosphate <=> Orotidine 5'-phosphate. Orotidine 5'-phosphate + Diphosphate <=> Orotate + 5-Phospho-alpha-D-ribose 1-diphosphate (R01870, EC 2.4.2.10). Catalysed by orotate phosphoribosyltransferase: YALI0F21527g.
6. Orotidine 5'-phosphate => UMP. Reaction R00965. No gene is listed for this step.

Further reactions:
* 3-Oxopropanoate => 3-Hydroxypropanoate. 3-Hydroxypropanoate + NADP+ <=> 3-Oxopropanoate + NADPH + H+ (R09289, EC 1.1.1.-). Catalysed by 3-hydroxy acid dehydrogenase / malonic semialdehyde reductase: YALI0C07414g.
* Uracil => UMP. UMP + Diphosphate <=> Uracil + 5-Phospho-alpha-D-ribose 1-diphosphate (R00966, EC 2.4.2.9). Catalysed by uracil phosphoribosyltransferase: YALI0F31273g, YALI0E20625g.
* UMP => Uridine. UMP + H2O <=> Uridine + Orthophosphate (R00963, EC 3.1.3.5). Catalysed by 5'/3'-nucleotidase: YALI0A08217g, YALI0C19866g, YALI0D03465g.
* Uridine => UMP. ATP + Uridine <=> ADP + UMP (R00964, EC 2.7.1.48). Catalysed by uridine kinase: YALI0E31009g, YALI0F02717g.
* Uracil <=> Pseudouridine 5'-phosphate. Uracil + D-Ribose 5-phosphate <=> Pseudouridine 5'-phosphate + H2O (R01055, EC 4.2.1.70). Catalysed by pseudouridylate synthase: YALI0D11660g; pseudouridylate synthase / pseudouridine kinase: YALI0D11682g.
* Uridine => UMP. UTP + Uridine <=> UDP + UMP (R00967). Catalysed by uridine kinase: YALI0E31009g, YALI0F02717g.
* Uridine => UMP. GTP + Uridine <=> GDP + UMP (R00968, EC 2.7.1.48). Catalysed by uridine kinase: YALI0E31009g, YALI0F02717g.
* Uridine => UMP. ITP + Uridine <=> IDP + UMP (R00970). Catalysed by uridine kinase: YALI0E31009g, YALI0F02717g.
* Uridine => Uracil. Uridine + H2O <=> Uracil + D-Ribose (R01080, EC 3.2.2.3). Catalysed by uridine nucleosidase: YALI0F03597g.
* Uridine => UMP. dGTP + Uridine <=> dGDP + UMP (R01880). Catalysed by uridine kinase: YALI0E31009g, YALI0F02717g.
* Uridine => UMP. dTTP + Uridine <=> dTDP + UMP (R02097). Catalysed by uridine kinase: YALI0E31009g, YALI0F02717g.
* Uridine => UMP. dCTP + Uridine <=> dCDP + UMP (R02327). Catalysed by uridine kinase: YALI0E31009g, YALI0F02717g.
* Uridine => UMP. dUTP + Uridine <=> dUDP + UMP (R02332). Catalysed by uridine kinase: YALI0E31009g, YALI0F02717g.
* UDP => UMP. UDP + H2O <=> UMP + Orthophosphate (R00155, EC 3.6.1.5). Catalysed by Golgi apyrase: YALI0C19712g, YALI0A00913g.
* dUMP => dUDP. ATP + dUMP <=> ADP + dUDP (R02098, EC 2.7.4.9). Catalysed by dTMP kinase: YALI0C13354g.
* dUMP => Deoxyuridine. dUMP + H2O <=> Deoxyuridine + Orthophosphate (R02102, EC 3.1.3.5, 3.1.3.89). Catalysed by 5'/3'-nucleotidase: YALI0A08217g, YALI0C19866g, YALI0D03465g; 5'-deoxynucleotidase: YALI0B16566g.
* dTMP => Thymidine. dTMP + H2O <=> Thymidine + Orthophosphate (R01569, EC 3.1.3.5, 3.1.3.89). Catalysed by 5'/3'-nucleotidase: YALI0A08217g, YALI0C19866g, YALI0D03465g; 5'-deoxynucleotidase: YALI0B16566g.
* dTDP => dTMP. dTDP + H2O <=> dTMP + Orthophosphate (R02092, EC 3.6.1.5). Catalysed by Golgi apyrase: YALI0C19712g, YALI0A00913g.
* dTTP => dTDP. dTTP + H2O <=> dTDP + Orthophosphate (R02095, EC 3.6.1.5). Catalysed by Golgi apyrase: YALI0C19712g, YALI0A00913g.
* dTTP => dTMP. dTTP + H2O <=> dTMP + Diphosphate (R11323, EC 3.6.1.-). Catalysed by nucleoside triphosphate pyrophosphatase: YALI0F14201g.
* UTP => UDP. UTP + H2O <=> UDP + Orthophosphate (R00159, EC 3.6.1.5). Catalysed by Golgi apyrase: YALI0C19712g, YALI0A00913g.
* UTP => UMP. UTP + H2O <=> UMP + Diphosphate (R00662, EC 3.6.1.-). Catalysed by nucleoside triphosphate pyrophosphatase: YALI0F14201g.
* CTP => CMP. CTP + H2O <=> CMP + Diphosphate (R00515, EC 3.6.1.-). Catalysed by nucleoside triphosphate pyrophosphatase: YALI0F14201g.
* Cytosine => Uracil. Cytosine + H2O <=> Uracil + Ammonia (R00974, EC 3.5.4.1). Catalysed by cytosine/creatinine deaminase: YALI0F22517g.
* Cytidine => CMP. ATP + Cytidine <=> ADP + CMP (R00513, EC 2.7.1.48). Catalysed by uridine kinase: YALI0E31009g, YALI0F02717g.
* CMP => Cytidine. CMP + H2O <=> Cytidine + Orthophosphate (R00511, EC 3.1.3.5). Catalysed by 5'/3'-nucleotidase: YALI0A08217g, YALI0C19866g, YALI0D03465g.
* Cytidine => CMP. UTP + Cytidine <=> UDP + CMP (R00516). Catalysed by uridine kinase: YALI0E31009g, YALI0F02717g.
* CMP <=> CDP. ATP + CMP <=> ADP + CDP (R00512, EC 2.7.4.14). Catalysed by UMP-CMP kinase: YALI0F09339g.
* CDP => CMP. CDP + H2O <=> CMP + Orthophosphate (R00514, EC 3.6.1.5). Catalysed by Golgi apyrase: YALI0C19712g, YALI0A00913g.
* dCMP => dUMP. dCMP + H2O <=> dUMP + Ammonia (R01663, EC 3.5.4.12). Catalysed by dCMP deaminase: YALI0C23210g.
* dCMP => Deoxycytidine. dCMP + H2O <=> Deoxycytidine + Orthophosphate (R01664, EC 3.1.3.5, 3.1.3.89). Catalysed by 5'/3'-nucleotidase: YALI0A08217g, YALI0C19866g, YALI0D03465g; 5'-deoxynucleotidase: YALI0B16566g.
* dCMP <=> dCDP. ATP + dCMP <=> ADP + dCDP (R01665, EC 2.7.4.14). Catalysed by UMP-CMP kinase: YALI0F09339g.
* 2'-Deoxy-5-hydroxymethylcytidine-5'-diphosphate => 2'-Deoxy-5-hydroxymethylcytidine-5'-triphosphate. 2'-Deoxy-5-hydroxymethylcytidine-5'-diphosphate + ATP <=> 2'-Deoxy-5-hydroxymethylcytidine-5'-triphosphate + ADP (R00139, EC 2.7.4.6). Catalysed by nucleoside-diphosphate kinase: YALI0F09229g.
* Deoxycytidine => Deoxyuridine. Deoxycytidine + H2O <=> Deoxyuridine + Ammonia (R02485, EC 3.5.4.5). Catalysed by cytidine deaminase: YALI0D17072g.
* Cytidine => CMP. GTP + Cytidine <=> GDP + CMP (R00517, EC 2.7.1.48). Catalysed by uridine kinase: YALI0E31009g, YALI0F02717g.
* Cytidine => CMP. dATP + Cytidine <=> dADP + CMP (R01548). Catalysed by uridine kinase: YALI0E31009g, YALI0F02717g.
* Cytidine => Uridine. Cytidine + H2O <=> Uridine + Ammonia (R01878, EC 3.5.4.5). Catalysed by cytidine deaminase: YALI0D17072g.
* Cytidine => CMP. dGTP + Cytidine <=> dGDP + CMP (R02091). Catalysed by uridine kinase: YALI0E31009g, YALI0F02717g.
* Cytidine => CMP. dCTP + Cytidine <=> dCDP + CMP (R02371). Catalysed by uridine kinase: YALI0E31009g, YALI0F02717g.
* Cytidine => CMP. dUTP + Cytidine <=> dUDP + CMP (R02372). Catalysed by uridine kinase: YALI0E31009g, YALI0F02717g.
* CTP => CDP. CTP + H2O <=> CDP + Orthophosphate (R00569, EC 3.6.1.5). Catalysed by Golgi apyrase: YALI0C19712g, YALI0A00913g.
* 5-Methylcytosine => Thymine. 5-Methylcytosine + H2O <=> Thymine + Ammonia (R01411, EC 3.5.4.1). Catalysed by cytosine/creatinine deaminase: YALI0F22517g.
* Pseudouridine => Pseudouridine 5'-phosphate. ATP + Pseudouridine <=> ADP + Pseudouridine 5'-phosphate (R03315, EC 2.7.1.83). Catalysed by pseudouridylate synthase / pseudouridine kinase: YALI0D11682g.
* 3'-UMP => Uridine. 3'-UMP + H2O <=> Uridine + Orthophosphate (R01877, EC 3.1.3.6). Catalysed by 5'/3'-nucleotidase: YALI0A08217g, YALI0C19866g, YALI0D03465g.
* 3'-CMP => Cytidine. 3'-CMP + H2O <=> Cytidine + Orthophosphate (R02370, EC 3.1.3.6). Catalysed by 5'/3'-nucleotidase: YALI0A08217g, YALI0C19866g, YALI0D03465g.

The pathway described above: Pyrimidine metabolism - Yarrowia lipolytica
KEGG pathway yli00240
Class: Metabolism > Nucleotide metabolism

Modules complete in this genome:
* Pyrimidine ribonucleotide biosynthesis, UMP => UDP/UTP,CDP/CTP (M00052)
* Deoxyribonucleotide biosynthesis, ADP/GDP/CDP/UDP => dATP/dGTP/dCTP/dUTP (M00053)
* Pyrimidine deoxyribonucleotide biosynthesis, UDP => dTTP (M00938)
